Organism: Petunia axillaris
Source: MapMan bin assignment (PLAZA 5.0)

Genes assigned to this bin (22):
Peaxi162Scf00178g01719, Peaxi162Scf00000g00843, Peaxi162Scf00124g00614, Peaxi162Scf00415g00011, Peaxi162Scf00047g00423, Peaxi162Scf00753g00336, Peaxi162Scf00195g00836, Peaxi162Scf00111g01475, Peaxi162Scf00126g00812, Peaxi162Scf01600g00024, Peaxi162Scf00618g00215, Peaxi162Scf00058g01216, Peaxi162Scf00170g00052, Peaxi162Scf01333g00145, Peaxi162Scf00357g00219, Peaxi162Scf03993g00008, Peaxi162Scf00450g00866, Peaxi162Scf00740g00432, Peaxi162Scf00047g01920, Peaxi162Scf00543g00420, Peaxi162Scf00407g00017, Peaxi162Scf00407g00211

MapMan bin: Vesicle trafficking > post-Golgi trafficking > vesicle tethering > RAB-GTPase activation > RAB-GTPase-activating protein (RAB-GAP)
Identifier: 22.3.4.2.1
Parent bin: Vesicle trafficking > post-Golgi trafficking > vesicle tethering > RAB-GTPase activation
